Polypeptide chain elongation in Caldibacillus thermoamylovorans

Class: Protein biosynthesis. Proteins placed by automatic annotation (unreviewed entries).

Other members. Genes: efp (BT1A1_2181, A0A090IWC2)
